# Other glycan degradation - Clostridium hylemonae
KEGG pathway chyl00511
Organism: Clostridium hylemonae (Prokaryotes > Bacteria > Clostridia > Lachnoclostridium)
Projected from a reference pathway through KEGG orthologs, so not all of it need apply to this organism.
Class: Metabolism > Glycan biosynthesis and metabolism

[Genes]
  lacZ (CE91St63_22640): beta-galactosidase [K01190; EC 3.2.1.23]
